Pathway: Nucleotide excision repair - Thermohahella caldifontis
KEGG pathway tcd03420
Organism: Thermohahella caldifontis (Prokaryotes > Bacteria > other Gammaproteobacteria > Thermohahella)
Projected from a reference pathway through KEGG orthologs, so not all of it need apply to this organism.
Only part of this genome's gene assignments is listed here.
Class: Genetic Information Processing > Replication and repair

Genes:
* ligA (AAIA72_06930): DNA ligase (NAD+) [K01972; EC 6.5.1.2]
* polA (AAIA72_09990): DNA polymerase I [K02335; EC 2.7.7.7]
* uvrB (AAIA72_00885): excinuclease ABC subunit B [K03702]
* mfd (AAIA72_04790): transcription-repair coupling factor (superfamily II helicase) [K03723; EC 5.6.2.4]
